UMP biosynthesis via de novo pathway in Tenacibaculum soleae

Class: Pyrimidine metabolism. Proteins placed by automatic annotation (unreviewed entries).

Sub-pathway: (S)-dihydroorotate from bicarbonate
Step 1 of 3: carbamoyl-phosphate synthase (glutamine-hydrolyzing) (EC 6.3.5.5); glutaminase (EC 3.5.1.2). Genes: carA (BA195_06190, A0A1B9Y3E4)
  hydrogencarbonate + L-glutamine + 2 ATP + H2O = carbamoyl phosphate + L-glutamate + 2 ADP + phosphate + 2 H(+) [RHEA:18633]
  L-glutamine + H2O = L-glutamate + NH4(+) [RHEA:15889]
Step 2 of 3: aspartate carbamoyltransferase (EC 2.1.3.2). Genes: pyrB (BA195_12725, A0A1B9XWY1)
  carbamoyl phosphate + L-aspartate = N-carbamoyl-L-aspartate + phosphate + H(+) [RHEA:20013]

Sub-pathway: orotate from (S)-dihydroorotate (quinone route)
Step 1 of 1: dihydroorotate dehydrogenase (quinone) (EC 1.3.5.2). Genes: pyrD (BA195_12035, A0A1B9XXW3)
  (S)-dihydroorotate + a quinone = orotate + a quinol [RHEA:30187]

Sub-pathway: UMP from orotate
Step 1 of 2: orotate phosphoribosyltransferase (EC 2.4.2.10). Genes: pyrE (BA195_12450, A0A1B9XWU1)
  orotidine 5'-phosphate + diphosphate = orotate + 5-phospho-alpha-D-ribose 1-diphosphate [RHEA:10380]
Step 2 of 2: orotidine-5'-phosphate decarboxylase (EC 4.1.1.23). Genes: pyrF (BA195_05645, A0A1B9Y2X2)
  orotidine 5'-phosphate + H(+) = UMP + CO2 [RHEA:11596]
